# Cell cycle organisation > germline development > central cell fertilization

Organism: Vaccinium macrocarpon
Source: MapMan bin assignment (PLAZA 5.0)

Cell cycle organisation > germline development > central cell fertilization > regulatory factor (GLAUCE) (1):
- vmacro10417

Identifier: 13.7.3
Parent bin: Cell cycle organisation > germline development
Child terms with annotated genes: Cell cycle organisation > germline development > central cell fertilization > regulatory factor (GLAUCE) (1)
